LOC_Os10g02584 targets (part 8 of 9)
Oryza sativa Japonica Group, PlantRegMap

Genes with the motif in their promoter, continued:
LOC_Os12g42830, LOC_Os05g04370, LOC_Os06g08310, LOC_Os09g34110, LOC_Os04g08550, LOC_Os02g46410, LOC_Os01g37510, LOC_Os08g01420, LOC_Os01g51230, LOC_Os02g46630, LOC_Os02g37690, LOC_Os06g37970, LOC_Os01g01302, LOC_Os01g54370, LOC_Os10g28840, LOC_Os10g16620, LOC_Os12g42730, LOC_Os04g08804, LOC_Os10g42280, LOC_Os11g45809, LOC_Os03g51520, LOC_Os08g18730, LOC_Os03g57425, LOC_Os04g36030, LOC_Os07g07440,
LOC_Os03g30780, LOC_Os01g24530, LOC_Os03g22960, LOC_Os02g28050, LOC_Os01g59460, LOC_Os02g07800, LOC_Os09g32972, LOC_Os06g10770, LOC_Os09g20420, LOC_Os10g21850, LOC_Os01g59760, LOC_Os11g47441, LOC_Os03g59240, LOC_Os07g43604, LOC_Os12g38260, LOC_Os08g13400, LOC_Os06g33940, LOC_Os02g21230, LOC_Os12g09400, LOC_Os05g43510, LOC_Os05g51390, LOC_Os10g33840, LOC_Os06g36840, LOC_Os06g27370, LOC_Os02g16500,
LOC_Os04g48960, LOC_Os03g61170, LOC_Os06g50499, LOC_Os09g28330, LOC_Os02g19490, LOC_Os06g37890, LOC_Os07g39280, LOC_Os07g30830, LOC_Os11g25870, LOC_Os09g11890, LOC_Os10g06760, LOC_Os12g43940, LOC_Os10g36710, LOC_Os02g47290, LOC_Os05g34840, LOC_Os12g33760, LOC_Os05g26980, LOC_Os06g40160, LOC_Os06g49830, LOC_Os11g11140, LOC_Os02g24090, LOC_Os02g57140, LOC_Os03g30460, LOC_Os06g20180, LOC_Os02g47320,
LOC_Os10g16880, LOC_Os02g28530, LOC_Os05g49340, LOC_Os06g38170, LOC_Os10g01460, LOC_Os10g29350, LOC_Os05g18870, LOC_Os05g38800, LOC_Os05g40300, LOC_Os02g20170, LOC_Os12g18000, LOC_Os03g51780, LOC_Os03g11290, LOC_Os12g43500, LOC_Os04g35680, LOC_Os01g41010, LOC_Os08g38950, LOC_Os03g10650, LOC_Os07g37420, LOC_Os10g18460, LOC_Os08g31649, LOC_Os11g40650, LOC_Os04g21310, LOC_Os01g56430, LOC_Os03g40550,
LOC_Os06g18100, LOC_Os01g56890, LOC_Os08g15280, LOC_Os09g21000, LOC_Os10g41650, LOC_Os07g24200, LOC_Os03g01100, LOC_Os01g44220, LOC_Os05g40720, LOC_Os09g29130, LOC_Os07g07580, LOC_Os04g45170, LOC_Os09g15740, LOC_Os07g39850, LOC_Os01g71420, LOC_Os01g59140, LOC_Os01g66690, LOC_Os09g20920, LOC_Os07g09970, LOC_Os06g43840, LOC_Os01g63980, LOC_Os09g17010, LOC_Os11g12560, LOC_Os10g38020, LOC_Os01g25820,
LOC_Os10g42240, LOC_Os12g19890, LOC_Os04g20910, LOC_Os05g26902, LOC_Os07g49520, LOC_Os01g73440, LOC_Os01g60810, LOC_Os04g55650, LOC_Os01g40650, LOC_Os08g32800, LOC_Os01g33900, LOC_Os03g48550, LOC_Os02g27450, LOC_Os02g11890, LOC_Os02g38060, LOC_Os03g23900, LOC_Os03g51020, LOC_Os10g02140, LOC_Os09g17900, LOC_Os12g33050, LOC_Os03g50870, LOC_Os01g39640, LOC_Os06g39140, LOC_Os03g44200, LOC_Os10g03720,
LOC_Os05g09450, LOC_Os04g47180, LOC_Os09g03600, LOC_Os03g10400, LOC_Os01g70340, LOC_Os04g40330, LOC_Os08g32060, LOC_Os08g21940, LOC_Os09g12190, LOC_Os12g05650, LOC_Os07g25010, LOC_Os12g07740, LOC_Os05g15230, LOC_Os02g21190, LOC_Os10g30900, LOC_Os06g46366, LOC_Os01g35780, LOC_Os12g29580, LOC_Os06g41360, LOC_Os01g03080, LOC_Os08g12080, LOC_Os04g19160, LOC_Os07g04590, LOC_Os08g28580, LOC_Os02g26930,
LOC_Os04g24240, LOC_Os05g24560, LOC_Os01g10400, LOC_Os06g36760, LOC_Os06g50900, LOC_Os02g51830, LOC_Os05g16290, LOC_Os04g56750, LOC_Os03g64030, LOC_Os01g34990, LOC_Os12g11180, LOC_Os12g43720, LOC_Os05g27790, LOC_Os07g06060, LOC_Os08g38320, LOC_Os06g41370, LOC_Os12g03680, LOC_Os04g10600, LOC_Os08g33120, LOC_Os11g45940, LOC_Os06g01790, LOC_Os12g37230, LOC_Os07g05040, LOC_Os02g35560, LOC_Os04g56405,
LOC_Os05g28900, LOC_Os02g10930, LOC_Os08g08970, LOC_Os02g21030, LOC_Os09g21830, LOC_Os04g11750, LOC_Os01g18310, LOC_Os01g62945, LOC_Os09g29610, LOC_Os02g42060, LOC_Os12g16610, LOC_Os05g30400, LOC_Os12g17520, LOC_Os04g58340, LOC_Os12g41560, LOC_Os04g13860, LOC_Os10g20050, LOC_Os09g36580, LOC_Os08g05330, LOC_Os01g61814, LOC_Os12g14580, LOC_Os10g17320, LOC_Os03g37090, LOC_Os11g01594, LOC_Os01g10195,
LOC_Os02g20940, LOC_Os01g57230, LOC_Os04g47912, LOC_Os03g07450, LOC_Os03g22060, LOC_Os08g42980, LOC_Os04g25310, LOC_Os08g27690, LOC_Os05g03040, LOC_Os07g37660, LOC_Os04g24200, LOC_Os11g33040, LOC_Os11g38260, LOC_Os02g51470, LOC_Os05g50740, LOC_Os12g38490, LOC_Os06g47890, LOC_Os02g12870, LOC_Os04g11140, LOC_Os04g35410, LOC_Os08g15322, LOC_Os03g44544, LOC_Os09g27920, LOC_Os03g53150, LOC_Os04g59460,
LOC_Os07g43900, LOC_Os03g62570, LOC_Os06g03520, LOC_Os02g58210, LOC_Os05g46650, LOC_Os03g35350, LOC_Os09g20840, LOC_Os01g68710, LOC_Os09g02620, LOC_Os01g71262, LOC_Os02g48094, LOC_Os03g35340, LOC_Os03g46650, LOC_Os02g51310, LOC_Os05g03560, LOC_Os12g08050, LOC_Os02g12460, LOC_Os11g05850, LOC_Os02g17050, LOC_Os01g71970, LOC_Os07g48820, LOC_Os03g05760, LOC_Os10g40080, LOC_Os12g24040, LOC_Os11g37910,
LOC_Os02g35660, LOC_Os04g28260, LOC_Os09g16140, LOC_Os01g14440, LOC_Os08g34550, LOC_Os03g28350, LOC_Os07g22820, LOC_Os12g36220, LOC_Os02g45470, LOC_Os03g31300, LOC_Os10g31760, LOC_Os06g39550, LOC_Os06g19470, LOC_Os03g42090, LOC_Os04g32670, LOC_Os11g18520, LOC_Os05g33680, LOC_Os09g32940, LOC_Os11g29970, LOC_Os02g09660, LOC_Os05g12620, LOC_Os05g45080, LOC_Os10g20690, LOC_Os06g10900, LOC_Os07g08380,
LOC_Os12g05560, LOC_Os02g56300, LOC_Os03g18130, LOC_Os01g13450, LOC_Os10g39170, LOC_Os06g42210, LOC_Os08g03560, LOC_Os12g42739, LOC_Os04g47320, LOC_Os03g40470, LOC_Os06g49390, LOC_Os07g29330, LOC_Os01g58780, LOC_Os03g47030, LOC_Os04g12150, LOC_Os08g34950, LOC_Os01g57270, LOC_Os08g19374, LOC_Os02g21510, LOC_Os01g50640, LOC_Os01g56300, LOC_Os02g30910, LOC_Os04g17479, LOC_Os05g39440, LOC_Os12g23770,
LOC_Os02g43170, LOC_Os03g13660, LOC_Os10g20990, LOC_Os09g16440, LOC_Os03g08320, LOC_Os06g51520, LOC_Os06g46000, LOC_Os11g14470, LOC_Os03g31550, LOC_Os06g14420, LOC_Os10g42710, LOC_Os10g21214, LOC_Os07g08410, LOC_Os06g51300, LOC_Os02g26960, LOC_Os04g42800, LOC_Os12g22489, LOC_Os02g33680, LOC_Os03g54020, LOC_Os02g46270, LOC_Os09g18250, LOC_Os01g23290, LOC_Os04g29050, LOC_Os08g27540, LOC_Os07g05580,
LOC_Os06g46330, LOC_Os05g11630, LOC_Os07g25900, LOC_Os02g57200, LOC_Os12g27025, LOC_Os04g34150, ChrSy.fgenesh.gene.80, LOC_Os12g31540, LOC_Os12g36130, LOC_Os11g14270, LOC_Os07g35390, LOC_Os12g42810, LOC_Os07g46260, LOC_Os02g14850, LOC_Os04g27010, LOC_Os06g48030, LOC_Os01g35310, LOC_Os05g28300, LOC_Os02g20000, LOC_Os12g19700, LOC_Os04g40140, LOC_Os09g29584, LOC_Os12g04590, LOC_Os02g25020, LOC_Os06g33310,
LOC_Os10g42600, LOC_Os05g22460, LOC_Os05g04340, PHR2, LOC_Os02g28334, LOC_Os10g12470, LOC_Os07g18500, LOC_Os02g30830, LOC_Os02g57360, LOC_Os04g35840, LOC_Os04g32004, LOC_Os07g13370, LOC_Os04g20640, LOC_Os05g06330, LOC_Os05g07240, LOC_Os03g05290, LOC_Os05g48670, LOC_Os01g18790, LOC_Os09g14330, LOC_Os11g07810, LOC_Os05g38230, LOC_Os03g10730, LOC_Os11g41000, LOC_Os02g18000, LOC_Os09g07490,
LOC_Os01g23010, LOC_Os06g02780, LOC_Os10g41224, LOC_Os12g42430, LOC_Os02g18580, LOC_Os08g17990, LOC_Os10g18400, LOC_Os01g32810, LOC_Os10g27350, LOC_Os06g23750, LOC_Os03g49000, LOC_Os03g20250, LOC_Os03g47178, LOC_Os12g14110, LOC_Os01g55350, LOC_Os03g19560, LOC_Os03g15950, LOC_Os05g02500, LOC_Os05g05220, LOC_Os01g28750, LOC_Os08g13160, LOC_Os02g41790, LOC_Os10g10890, LOC_Os01g01040, LOC_Os03g15570,
LOC_Os02g43730, LOC_Os11g09140, LOC_Os01g35670, LOC_Os04g22470, LOC_Os07g32440, LOC_Os03g10000, LOC_Os12g13070, LOC_Os05g24020, LOC_Os12g23720, LOC_Os07g27950, LOC_Os01g10940, LOC_Os10g33920, LOC_Os05g29020, LOC_Os07g30240, LOC_Os10g37980, LOC_Os05g41460, LOC_Os04g51630, LOC_Os06g28560, LOC_Os04g45330, LOC_Os09g08730, LOC_Os08g37060, LOC_Os01g62410, LOC_Os01g51634, LOC_Os04g16854, LOC_Os06g30920,
LOC_Os06g42390, LOC_Os09g03370, LOC_Os01g37800, LOC_Os12g35490, ChrUn.fgenesh.gene.43, LOC_Os10g22830, LOC_Os04g29600, LOC_Os10g30890, LOC_Os06g44750, LOC_Os02g54520, LOC_Os03g58650, LOC_Os09g13420, LOC_Os01g30956, LOC_Os11g40249, LOC_Os04g58590, LOC_Os03g04350, LOC_Os06g14790, LOC_Os12g12540, LOC_Os12g28900, LOC_Os08g33860, LOC_Os08g10580, LOC_Os04g02610, LOC_Os06g16350, LOC_Os01g32864, LOC_Os08g38900,
LOC_Os06g21260, LOC_Os06g14670, LOC_Os02g39290, LOC_Os01g70960, LOC_Os05g03600, LOC_Os04g10240, LOC_Os01g38540, LOC_Os03g24940, LOC_Os06g39510, LOC_Os01g28050, LOC_Os04g12830, LOC_Os12g12490, LOC_Os03g11950, LOC_Os09g12770, LOC_Os12g34190, LOC_Os11g06370, LOC_Os03g07720, LOC_Os03g24950, LOC_Os02g29200, LOC_Os12g08600, LOC_Os08g33750, LOC_Os09g26420, LOC_Os07g11830, LOC_Os12g43270, LOC_Os08g23270,
LOC_Os07g12250, LOC_Os07g44830, LOC_Os06g23810, LOC_Os02g24860, LOC_Os01g59030, LOC_Os08g28170, LOC_Os01g55250, LOC_Os11g40140, LOC_Os06g06310, LOC_Os01g67730, LOC_Os01g31800, LOC_Os01g03370, LOC_Os05g43374, LOC_Os03g40300, LOC_Os05g38710, LOC_Os12g22900, LOC_Os01g15570, LOC_Os06g25580, LOC_Os02g42690, LOC_Os08g06840, LOC_Os03g24040, LOC_Os09g01770, LOC_Os06g50724, LOC_Os01g18940, LOC_Os04g52000,
LOC_Os06g20060, LOC_Os06g14450, PSK1, LOC_Os08g10310, LOC_Os04g04130, LOC_Os01g67960, LOC_Os01g13430, LOC_Os07g37960, LOC_Os04g08280, LOC_Os05g01400, LOC_Os07g46840, LOC_Os10g34730, LOC_Os12g38950, LOC_Os08g30554, LOC_Os11g36620, LOC_Os02g26200, LOC_Os01g16640, LOC_Os03g19970, LOC_Os11g08740, LOC_Os10g04370, LOC_Os05g41470, LOC_Os12g10770, LOC_Os01g11020, LOC_Os09g30400, LOC_Os05g10740,
LOC_Os11g30320, LOC_Os10g22180, LOC_Os02g07770, LOC_Os12g25500, LOC_Os06g13440, LOC_Os05g12330, LOC_Os04g46260, LOC_Os01g49960, LOC_Os12g31440, LOC_Os01g70980, LOC_Os07g44090, LOC_Os04g03190, LOC_Os08g10570, LOC_Os11g17580, LOC_Os11g35590, LOC_Os02g57420, LOC_Os10g02740, LOC_Os09g10370, LOC_Os03g38970, LOC_Os02g56270, LOC_Os01g68810, LOC_Os08g19350, LOC_Os12g02589, LOC_Os10g04870, LOC_Os11g06810,
LOC_Os01g20120, LOC_Os08g10280, LOC_Os01g18030, LOC_Os02g22430, LOC_Os08g31440, LOC_Os12g07450, LOC_Os03g61130, LOC_Os10g39520, LOC_Os02g34240, LOC_Os06g10600, LOC_Os03g07870, LOC_Os10g24170, LOC_Os06g50050, LOC_Os08g20636, LOC_Os11g37900, LOC_Os02g26110, LOC_Os03g14710, LOC_Os02g32160, LOC_Os08g05660, LOC_Os02g13150, LOC_Os02g50750, LOC_Os01g52050, LOC_Os04g11440, LOC_Os04g31790, LOC_Os03g36750,
LOC_Os01g20770, LOC_Os02g43950, LOC_Os05g03140, LOC_Os03g58470, LOC_Os01g06390, LOC_Os04g39629, LOC_Os12g17880, LOC_Os06g16020, LOC_Os12g35220, LOC_Os03g45890, LOC_Os05g39180, LOC_Os08g22640, LOC_Os11g45210, LOC_Os03g45194, LOC_Os04g32860, LOC_Os01g36390, LOC_Os05g29170, LOC_Os02g08330, LOC_Os02g33944, LOC_Os11g32080, LOC_Os02g44370, LOC_Os05g36040, LOC_Os04g52074, LOC_Os04g51470, LOC_Os07g13690,
LOC_Os04g01020, LOC_Os07g38020, LOC_Os01g17260, LOC_Os04g49600, LOC_Os05g50160, LOC_Os06g13010, LOC_Os06g03200, LOC_Os02g55134, LOC_Os11g10810, LOC_Os09g01010, LOC_Os12g39350, LOC_Os11g17640, LOC_Os09g10980, LOC_Os04g16736, LOC_Os03g53780, LOC_Os04g45040, LOC_Os01g04980, LOC_Os07g09580, LOC_Os04g26240, LOC_Os02g27500, LOC_Os07g40650, LOC_Os01g31920, LOC_Os12g12860, LOC_Os02g14790, LOC_Os07g35790,
LOC_Os08g06410, LOC_Os07g01650, LOC_Os01g70410, LOC_Os11g08290, LOC_Os01g46260, LOC_Os12g40300, LOC_Os06g23960, LOC_Os08g15660, LOC_Os06g10390, LOC_Os05g23480, LOC_Os12g06050, LOC_Os10g04130, LOC_Os02g29980, LOC_Os01g01520, LOC_Os03g40330, LOC_Os09g28590, LOC_Os10g17150, LOC_Os08g04890, LOC_Os03g45160, LOC_Os05g37720, LOC_Os11g11460, LOC_Os10g08010, LOC_Os12g12980, LOC_Os11g26980, LOC_Os04g31500,
LOC_Os06g49990, LOC_Os12g05310, LOC_Os05g48760, LOC_Os10g30220, LOC_Os09g27960, LOC_Os11g17940, LOC_Os11g38810, LOC_Os03g15440, LOC_Os07g14470, LOC_Os03g31060, LOC_Os07g25660, LOC_Os08g05840, LOC_Os08g12980, LOC_Os04g43380, LOC_Os04g38270, LOC_Os03g34270, LOC_Os01g64820, LOC_Os08g17370, LOC_Os12g06080, LOC_Os11g41770, LOC_Os01g54510, LOC_Os03g27350, LOC_Os10g09710, LOC_Os12g41380, LOC_Os05g40285,
LOC_Os12g27670, LOC_Os05g05600, LOC_Os12g01190, LOC_Os09g28210, LOC_Os02g10440, LOC_Os01g01770, LOC_Os07g30774, LOC_Os01g43790, LOC_Os04g39200, LOC_Os06g16990, LOC_Os09g24970, LOC_Os02g52790, LOC_Os11g33450, LOC_Os04g47200, LOC_Os03g25830, LOC_Os04g13350, LOC_Os01g38290, LOC_Os03g47252, LOC_Os01g50820, LOC_Os02g18050, LOC_Os12g35340, LOC_Os12g01010, LOC_Os03g63124, LOC_Os06g18058, LOC_Os07g37340,
LOC_Os11g37190, LOC_Os04g10680, LOC_Os05g08970, LOC_Os01g37200, LOC_Os11g15210, LOC_Os06g08820, LOC_Os10g19010, LOC_Os01g57073, LOC_Os03g41330, LOC_Os03g57890, LOC_Os01g46820, LOC_Os03g16250, LOC_Os10g21240, LOC_Os01g37170, LOC_Os05g50960, LOC_Os12g34550, LOC_Os03g18390, LOC_Os04g45540, LOC_Os05g47580, LOC_Os11g24580, LOC_Os06g33549, LOC_Os03g52150, LOC_Os08g21020, LOC_Os08g29180, LOC_Os08g36179,
LOC_Os02g46275, LOC_Os08g03880, LOC_Os06g44620, LOC_Os04g07350, LOC_Os03g01740, LOC_Os05g13900, LOC_Os07g05700, LOC_Os10g34330, LOC_Os03g02230, LOC_Os11g04570, LOC_Os02g41870, LOC_Os02g40770, LOC_Os06g47600, LOC_Os07g14000, LOC_Os05g11810, LOC_Os11g18640, CCZ1, LOC_Os11g32030, LOC_Os02g42940, LOC_Os10g29390, LOC_Os05g51770, LOC_Os07g15150, LOC_Os02g08090, LOC_Os04g52190, LOC_Os08g06060,
LOC_Os07g08790, LOC_Os03g42820, LOC_Os07g28790, LOC_Os03g18670, LOC_Os01g62390, LOC_Os12g01360, LOC_Os06g13410, LOC_Os11g35110, LOC_Os01g07660, LOC_Os12g37740, LOC_Os10g10230, LOC_Os12g13180, LOC_Os10g42490, LOC_Os03g30040, LOC_Os05g22712, LOC_Os02g51880, LOC_Os09g38970, LOC_Os12g24480, LOC_Os05g39880, LOC_Os02g30340, LOC_Os04g48950, LOC_Os02g43594, LOC_Os07g12390, LOC_Os05g30870, LOC_Os09g19960,
LOC_Os05g47980, LOC_Os11g44410, LOC_Os03g64310, LOC_Os04g18390, LOC_Os04g25840, LOC_Os09g02120, LOC_Os06g22970, LOC_Os06g25760, LOC_Os09g30340, LOC_Os11g05300, LOC_Os06g07340, LOC_Os04g16140, LOC_Os11g09770, LOC_Os03g18770, LOC_Os04g57460, LOC_Os04g36040, LOC_Os08g44510, LOC_Os02g46170, LOC_Os06g45170, CPK24, LOC_Os02g21925, LOC_Os06g31670, LOC_Os05g08380, LOC_Os09g09070, LOC_Os07g28644,
LOC_Os11g14380, LOC_Os05g44270, LOC_Os07g01710, LOC_Os08g33570, LOC_Os08g38820, LOC_Os10g40170, LOC_Os01g53310, LOC_Os10g40130, LOC_Os01g13050, LOC_Os06g49690, LOC_Os06g43460, LOC_Os11g16600, LOC_Os06g44600, LOC_Os09g08379, LOC_Os08g03030, LOC_Os05g30630, LOC_Os01g50840, LOC_Os08g32085, LOC_Os07g27040, LOC_Os03g55720, LOC_Os05g02580, LOC_Os09g10950, LOC_Os08g03330, LOC_Os09g28090, LOC_Os04g48320,
LOC_Os01g41890, LOC_Os03g44340, LOC_Os10g05630, LOC_Os12g35280, LOC_Os02g06050, LOC_Os10g22184, LOC_Os01g42460, LOC_Os01g66530, LOC_Os01g48040, LOC_Os01g13180, LOC_Os08g30850, LOC_Os04g14560, LOC_Os09g14130, LOC_Os02g36500, LOC_Os09g27500, LOC_Os12g29660, LOC_Os01g50700, LOC_Os09g14220, LOC_Os05g21240, LOC_Os09g07730, LOC_Os04g24970, LOC_Os07g40580, LOC_Os09g29870, LOC_Os08g25660, LOC_Os06g29310,
LOC_Os12g13610, LOC_Os02g33750, LOC_Os11g06280, LOC_Os11g12610, LOC_Os12g42820, LOC_Os05g34600, LOC_Os07g44060, LOC_Os08g34730, LOC_Os05g32180, LOC_Os06g42050, LOC_Os01g39590, LOC_Os08g36270, LOC_Os06g25870, LOC_Os08g08960, LOC_Os08g44070, LOC_Os06g41480, LOC_Os05g07070, LOC_Os05g43140, LOC_Os10g21540, LOC_Os09g27260, LOC_Os11g30200, LOC_Os06g44380, LOC_Os04g09580, LOC_Os11g28740, LOC_Os02g04270,
LOC_Os03g14500, LOC_Os12g11770, LOC_Os05g04620, LOC_Os09g15000, LOC_Os11g29300, LOC_Os05g31370, LOC_Os10g11130, LOC_Os01g35030, LOC_Os12g36870, LOC_Os02g33700, LOC_Os05g43210, LOC_Os07g40224, LOC_Os12g23970, LOC_Os12g26090, LOC_Os06g20420, LOC_Os11g04480, LOC_Os06g44660, LOC_Os09g32180, LOC_Os01g54090, LOC_Os08g38450, LOC_Os10g18800, LOC_Os03g01684, LOC_Os09g28660, LOC_Os07g31740, LOC_Os10g21230,
LOC_Os04g01230, LOC_Os04g08450, LOC_Os05g41570, LOC_Os02g39240, LOC_Os01g70740, LOC_Os12g07940, LOC_Os05g25950, LOC_Os08g45190, LOC_Os02g39550, LOC_Os02g15500, LOC_Os01g70670, LOC_Os05g39940, LOC_Os11g05380, LOC_Os01g54190, LOC_Os06g44020, LOC_Os08g42100, LOC_Os03g27710, LOC_Os12g31320, LOC_Os04g05800, LOC_Os12g32560, LOC_Os11g09640, LOC_Os02g18770, LOC_Os04g26260, LOC_Os09g38920, LOC_Os03g53240,
LOC_Os06g34980, LOC_Os11g06780, LOC_Os02g21430, LOC_Os11g04050, LOC_Os04g30600, LOC_Os06g41910, LOC_Os03g54210, LOC_Os08g01110, LOC_Os02g39384, LOC_Os07g40600, LOC_Os10g27160, LOC_Os02g56590, LOC_Os05g13970, LOC_Os03g64390, LOC_Os06g27800, LOC_Os02g57854, LOC_Os08g39070, LOC_Os11g39240, LOC_Os10g20250, LOC_Os05g16670, LOC_Os01g20740, LOC_Os04g08290, LOC_Os08g25420, LOC_Os05g40560, LOC_Os03g15480,
LOC_Os06g39460, LOC_Os06g22210, LOC_Os05g43660, LOC_Os06g23210, LOC_Os06g16710, LOC_Os08g39340, LOC_Os12g37840, LOC_Os04g52570, LOC_Os10g12800, LOC_Os06g19220, LOC_Os04g25140, LOC_Os02g51670, LOC_Os03g20500, LOC_Os03g42590, LOC_Os11g06720, LOC_Os02g56280, LOC_Os02g10950, LOC_Os06g27650, LOC_Os04g27640, LOC_Os07g34660, LOC_Os02g57520, LOC_Os01g04010, LOC_Os06g09698, LOC_Os12g05580, LOC_Os08g37380,
LOC_Os01g21700, LOC_Os02g32230, LOC_Os08g02920, LOC_Os09g13050, LOC_Os07g47910, LOC_Os10g04760, ChrSy.fgenesh.gene.52, LOC_Os05g10930, LOC_Os02g46120, LOC_Os04g54790, LOC_Os07g02740, LOC_Os12g28070, LOC_Os09g22490, LOC_Os06g15580, LOC_Os12g40690, LOC_Os07g22024, LOC_Os02g27570, LOC_Os05g37200, LOC_Os04g11910, LOC_Os08g28350, LOC_Os11g45400, LOC_Os03g12340, LOC_Os01g08960, LOC_Os12g38850, LOC_Os01g09870,
LOC_Os02g08380, LOC_Os04g03480, LOC_Os01g08970, LOC_Os02g33710, LOC_Os09g17470, LOC_Os01g06660, LOC_Os05g12350, LOC_Os04g01290, LOC_Os04g45810, LOC_Os11g12430, LOC_Os01g35960, LOC_Os10g32850, TPR3, LOC_Os03g26760, LOC_Os01g36510, LOC_Os01g58590, LOC_Os09g26240, LOC_Os11g06400, LOC_Os12g33580, LOC_Os03g29760, LOC_Os08g41750, LOC_Os02g39840, LOC_Os03g20920, LOC_Os09g04400, LOC_Os01g65810,
LOC_Os05g18720, LOC_Os02g44550, LOC_Os11g01760, LOC_Os03g42000, LOC_Os02g27580, LOC_Os08g22320, LOC_Os04g30320, LOC_Os10g01080, LOC_Os03g07070, LOC_Os02g38040, LOC_Os07g26190, LOC_Os04g30380, LOC_Os06g06030, LOC_Os03g49200, LOC_Os10g40370, LOC_Os12g31770, LOC_Os03g01020, LOC_Os09g19480, LOC_Os08g38560, LOC_Os12g01350, LOC_Os06g05570, LOC_Os06g02000, LOC_Os06g22540, LOC_Os10g05690, LOC_Os06g41900,
LOC_Os10g05230, LOC_Os08g04280, LOC_Os01g45914, LOC_Os03g45330, LOC_Os05g02950, LOC_Os03g16620, LOC_Os02g14230, LOC_Os11g34300, LOC_Os01g69980, LOC_Os06g45040, LOC_Os08g04080, LOC_Os10g02630, LOC_Os01g47620, LOC_Os03g63540, LOC_Os03g20670, LOC_Os10g37740, LOC_Os10g33770, LOC_Os03g07080, LOC_Os06g33470, LOC_Os05g40620, LOC_Os01g19450, LOC_Os05g02680, LOC_Os03g18260, LOC_Os05g10870, LOC_Os08g11700,
LOC_Os06g26080, LOC_Os11g39270, LOC_Os10g14210, LOC_Os01g04280, LOC_Os03g03610, LOC_Os12g04460, LOC_Os08g13300, LOC_Os07g07390, LOC_Os01g38840, LOC_Os05g35460, LOC_Os06g12870, LOC_Os05g34120, LOC_Os01g14800, LOC_Os04g23250, LOC_Os05g39590, LOC_Os07g05640, LOC_Os09g13890, LOC_Os01g34440, LOC_Os06g11340, LOC_Os01g32160, LOC_Os08g37990, LOC_Os08g16820, LOC_Os01g47770, LOC_Os08g38600, LOC_Os04g17280,
LOC_Os02g13390, LOC_Os07g02590, LOC_Os07g39580, LOC_Os06g45240, LOC_Os03g38520, LOC_Os03g58820, LOC_Os02g37730, LOC_Os12g21470, LOC_Os10g42404, LOC_Os12g43130, LOC_Os06g22820, LOC_Os06g19690, LOC_Os08g01230, LOC_Os01g35880, LOC_Os08g27450, LOC_Os01g03452, LOC_Os02g44570, LOC_Os05g38770, LOC_Os11g26780, LOC_Os08g03670, LOC_Os02g16110, LOC_Os07g27540, LOC_Os01g42500, LOC_Os12g12780, LOC_Os04g51950,
LOC_Os06g48170, LOC_Os08g35710, LOC_Os02g15460, LOC_Os08g33890, LOC_Os06g44034, LOC_Os06g08790, LOC_Os07g37590, LOC_Os10g06180, LOC_Os08g35030, LOC_Os01g16110, LOC_Os12g24970, LOC_Os02g56980, LOC_Os06g51500, LOC_Os01g28000, LOC_Os11g26030, LOC_Os02g56219, LOC_Os12g18170, LOC_Os12g07890, LOC_Os03g60030, LOC_Os05g48780, LOC_Os03g06100, LOC_Os01g56940, LOC_Os01g15520, LOC_Os01g24930, LOC_Os10g33390,
LOC_Os01g61420, LOC_Os09g15540, LOC_Os04g16150, LOC_Os01g34060, LOC_Os01g58770, LOC_Os05g15640, LOC_Os08g27130, LOC_Os01g07600, LOC_Os02g14110, LOC_Os01g32790, LOC_Os01g14570, LOC_Os12g17280, LOC_Os08g34000, LOC_Os09g29150, LOC_Os06g01400, LOC_Os01g67890, LOC_Os02g32770, LOC_Os08g32710, LOC_Os11g36490, LOC_Os11g36520, LOC_Os03g46800, LOC_Os02g20820, LOC_Os02g01220, LOC_Os11g35020, LOC_Os11g40674,
LOC_Os04g10790, LOC_Os04g58150, LOC_Os09g09980, LOC_Os02g51540, LOC_Os01g55910, LOC_Os03g43350, LOC_Os11g34500, LOC_Os10g02509, LOC_Os02g07760, LOC_Os06g20190, LOC_Os08g13690, LOC_Os05g02650, LOC_Os07g24910, LOC_Os01g70270, LOC_Os06g41730, LOC_Os06g29710, ChrUn.fgenesh.gene.25, LOC_Os01g40870, LOC_Os08g39830, LOC_Os05g08230, LOC_Os04g56780, LOC_Os05g16315, LOC_Os01g22000, LOC_Os07g39300, LOC_Os03g37950,
LOC_Os11g47240, LOC_Os04g57150, LOC_Os05g44580, LOC_Os08g15312, LOC_Os03g61640, LOC_Os06g43550, LOC_Os11g05556, LOC_Os07g26340, LOC_Os12g02270, LOC_Os04g22670, LOC_Os08g18070, LOC_Os09g12440, LOC_Os03g35849, LOC_Os11g36140, LOC_Os05g33080, LOC_Os04g39700, LOC_Os08g31320, LOC_Os10g21940, LOC_Os07g31700, LOC_Os06g02350, LOC_Os02g14710, LOC_Os03g53400, LOC_Os12g27050, LOC_Os02g32440, LOC_Os07g18600,
LOC_Os02g04820, LOC_Os06g32990, LOC_Os03g19436, LOC_Os08g25570, LOC_Os06g23910, LOC_Os01g09710, LOC_Os06g46420, LOC_Os12g03580, LOC_Os10g42320, LOC_Os05g19370, LOC_Os10g08640, LOC_Os04g43190, LOC_Os06g25130, LOC_Os01g56590, LOC_Os02g10770, LOC_Os01g69920, LOC_Os06g24200, LOC_Os02g29220, LOC_Os11g32460, LOC_Os04g50864, LOC_Os07g20150, LOC_Os05g31040, LOC_Os06g29020, LOC_Os02g25680, LOC_Os11g29950,
LOC_Os05g18260, LOC_Os09g11760, LOC_Os01g58580, LOC_Os05g04215, LOC_Os07g37410, LOC_Os03g61360, LOC_Os06g46680, LOC_Os01g19580, LOC_Os06g27480, LOC_Os12g35640, wsl3, LOC_Os08g44870, LOC_Os12g25880, LOC_Os01g18080, LOC_Os10g18670, LOC_Os03g03260, LOC_Os04g41189, LOC_Os10g24860, LOC_Os11g34950, LOC_Os04g41700, LOC_Os01g07240, LOC_Os07g43310, LOC_Os01g74260, LOC_Os06g20070, LOC_Os03g06600,
LOC_Os07g24070, LOC_Os12g40790, LOC_Os12g09470, LOC_Os03g10530, LOC_Os02g24628, LOC_Os02g35530, LOC_Os01g16540, LOC_Os08g27190, LOC_Os08g37940, LOC_Os03g62360, LOC_Os07g29570, LOC_Os02g54780, LOC_Os06g07450, LOC_Os02g29040, LOC_Os06g22150, LOC_Os12g42610, LOC_Os04g58320, LOC_Os03g59280, LOC_Os02g28720, LOC_Os09g15340, LOC_Os03g22420, LOC_Os10g22050, LOC_Os09g07900, LOC_Os04g41000, LOC_Os10g24790,
LOC_Os08g28750, LOC_Os10g11980, LOC_Os02g32550, LOC_Os04g02140, LOC_Os08g41320, LOC_Os06g42990, LOC_Os05g33730, LOC_Os04g34020, LOC_Os11g01420, LOC_Os11g16390, LOC_Os03g32030, LOC_Os07g08180, LOC_Os03g03000, LOC_Os07g10070, LOC_Os07g17380, LOC_Os05g10580, LOC_Os04g01900, LOC_Os02g12990, LOC_Os04g58410, LOC_Os12g27940, LOC_Os08g44290, LOC_Os05g41590, LOC_Os05g02630, LOC_Os05g26860, LOC_Os04g32940,
LOC_Os12g13120, LOC_Os05g05310, LOC_Os11g34180, LOC_Os12g42090, LOC_Os05g28690, LOC_Os09g02170, LOC_Os03g28920, LOC_Os12g12250, LOC_Os02g39750, LOC_Os01g09110, LOC_Os04g27350, LOC_Os01g45439, LOC_Os02g57720, LOC_Os06g09580, LOC_Os11g35350, LOC_Os08g28230, LOC_Os01g64370, LOC_Os04g16110, LOC_Os06g30460, LOC_Os09g35820, LOC_Os04g23510, LOC_Os03g21200, LOC_Os12g31420, LOC_Os06g13730, LOC_Os02g47190,
LOC_Os07g31420, LOC_Os07g37490, LOC_Os11g03740, LOC_Os11g43690, LOC_Os01g33930, LOC_Os12g43150, LOC_Os11g29290, LOC_Os05g01490, LOC_Os08g26960, LOC_Os02g39300, LOC_Os08g43700, LOC_Os04g43800, LOC_Os01g27260, LOC_Os06g35574, LOC_Os01g12381, LOC_Os08g24730, LOC_Os03g35710, LOC_Os07g22570, LOC_Os09g21210, LOC_Os05g06880, LOC_Os02g57640, LOC_Os05g12660, LOC_Os12g43460, LOC_Os07g38050, LOC_Os05g15790,
LOC_Os01g14010, LOC_Os03g56960, LOC_Os12g44130, LOC_Os05g49100, LOC_Os04g16850, LOC_Os12g13170, LOC_Os03g21360, LOC_Os08g45040, LOC_Os03g50120, LOC_Os04g36730, LOC_Os02g48550, LOC_Os03g01890, LOC_Os08g14590, LOC_Os06g16610, LOC_Os06g11080, LOC_Os03g48960, LOC_Os02g08230, LOC_Os01g68920, LOC_Os03g61610, LOC_Os12g38520, LOC_Os12g21860, LOC_Os07g29280, LOC_Os07g15050, LOC_Os11g33230, LOC_Os11g10720,
LOC_Os04g15590, LOC_Os07g41380, LOC_Os02g21269, LOC_Os03g52980, LOC_Os05g08470, LOC_Os06g26040, LOC_Os01g11550, LOC_Os10g22730, LOC_Os03g47730, LOC_Os04g25360, LOC_Os02g24598, LOC_Os10g26500, LOC_Os09g08980, LOC_Os01g57680, LOC_Os02g30820, LOC_Os05g47770, LOC_Os11g28600, LOC_Os05g45420, LOC_Os11g42740, LOC_Os06g31400, LOC_Os11g10090, LOC_Os05g04050, LOC_Os04g55330, LOC_Os02g02450, LOC_Os01g46980,
LOC_Os03g51200, LOC_Os05g18480, LOC_Os02g58330, LOC_Os08g43000, LOC_Os12g01090, LOC_Os02g26150, LOC_Os01g16810, LOC_Os11g17360, LOC_Os01g66950, LOC_Os01g52550, LOC_Os05g46370, LOC_Os05g35000, LOC_Os04g45720, LOC_Os11g14500, LOC_Os11g41540, LOC_Os01g42880, LOC_Os02g17340, LOC_Os07g44240, LOC_Os01g63330, LOC_Os06g10280, LOC_Os02g28260, LOC_Os02g55940, LOC_Os02g43010, LOC_Os04g41070, LOC_Os10g28820,
LOC_Os02g25880, LOC_Os04g09910, LOC_Os03g45170, LOC_Os04g26180, LOC_Os07g42380, LOC_Os06g45610, LOC_Os06g23410, LOC_Os07g36320, LOC_Os11g32640, LOC_Os08g29110, LOC_Os03g50830, LOC_Os08g01520, LOC_Os06g25820, LOC_Os10g21050, LOC_Os05g02350, LOC_Os11g07760, LOC_Os08g43120, LOC_Os08g21410, LOC_Os04g02210, LOC_Os08g29340, LOC_Os03g10200, LOC_Os10g19850, LOC_Os11g04690, LOC_Os06g38115, LOC_Os02g24190,
LOC_Os04g24020, LOC_Os03g13780, LOC_Os01g01050, LOC_Os01g50890, LOC_Os04g23820, LOC_Os07g25390, LOC_Os01g48190, LOC_Os02g16160, LOC_Os10g01164, LOC_Os07g30950, LOC_Os08g04840, LOC_Os04g46300, LOC_Os01g53600, LOC_Os11g41875, LOC_Os10g39620, LOC_Os01g10680, LOC_Os02g48760, LOC_Os02g13940, LOC_Os01g71890, LOC_Os10g21332, LOC_Os06g03710, LOC_Os02g30920, LOC_Os02g57610, LOC_Os06g12260, LOC_Os03g45480,
LOC_Os07g44310, LOC_Os02g08240, LOC_Os02g52480, LOC_Os11g34430, ChrUn.fgenesh.gene.80, LOC_Os01g70810, LOC_Os05g42340, LOC_Os04g41270, LOC_Os04g43400, LOC_Os10g20240, LOC_Os12g40440, LOC_Os04g44850, LOC_Os10g36770, LOC_Os08g34500, LOC_Os06g44300, LOC_Os12g03220, LOC_Os07g32140, LOC_Os02g01560, LOC_Os04g06080, LOC_Os11g03110, LOC_Os09g31031, LOC_Os11g18600, LOC_Os10g34400, LOC_Os03g42280, LOC_Os07g39070,
LOC_Os07g45920, LOC_Os04g30240, LOC_Os05g07280, LOC_Os12g28790, LOC_Os04g38110, LOC_Os02g49190, LOC_Os10g42840, LOC_Os08g18780, LOC_Os06g22530, LOC_Os01g38620, LOC_Os01g15610, LOC_Os09g04995, LOC_Os06g07290, LOC_Os05g28190, LOC_Os01g73790, LOC_Os01g18560, LOC_Os05g24930, LOC_Os10g22460, LOC_Os11g39870, LOC_Os11g37970, LOC_Os05g25340, LOC_Os08g09380, LOC_Os02g05030, LOC_Os10g29610, LOC_Os10g04050,
LOC_Os09g25950, LOC_Os01g70820, LOC_Os03g46560, LOC_Os04g52670, LOC_Os02g34780, LOC_Os05g46090, LOC_Os02g11770, LOC_Os11g37110, LOC_Os11g44520, LOC_Os09g04760, LOC_Os04g23220, LOC_Os07g33850, LOC_Os05g02130, LOC_Os08g32390, LOC_Os02g26614, LOC_Os08g36870, LOC_Os06g21090, LOC_Os08g42870, LOC_Os08g40620, LOC_Os08g16230, LOC_Os12g09570, LOC_Os06g15740, LOC_Os10g24060, LOC_Os01g62300, LOC_Os07g32380,
LOC_Os06g28590, LOC_Os03g22880, LOC_Os09g39600, LOC_Os01g72080, LOC_Os05g25100, LOC_Os03g61220, LOC_Os03g21750, LOC_Os05g13550, LOC_Os05g05450, LOC_Os06g02110, LOC_Os05g46130, LOC_Os07g29740, LOC_Os06g28230, LOC_Os04g53040, LOC_Os12g38180, LOC_Os01g19640, LOC_Os07g38680, LOC_Os01g71210, LOC_Os01g67720, LOC_Os07g07480, LOC_Os02g03000, LOC_Os09g02000, LOC_Os02g16544, LOC_Os03g45910, LOC_Os07g33290,
LOC_Os12g04320, LOC_Os01g49690, LOC_Os04g22700, LOC_Os11g14990, LOC_Os03g22190, LOC_Os01g37610, LOC_Os07g39140, LOC_Os12g41210, LOC_Os05g31910, LOC_Os08g21520, LOC_Os03g49730, ChrSy.fgenesh.gene.9, LOC_Os06g46470, LOC_Os07g42500, LOC_Os04g01640, LOC_Os07g25460, LOC_Os02g53550, LOC_Os02g31280, LOC_Os05g39510, LOC_Os05g19010, LOC_Os06g22200, LOC_Os10g35510, LOC_Os10g30870, LOC_Os03g23030, LOC_Os11g02330
